Glycine biosynthesis in Bermanella marisrubri

Class: Amino-acid biosynthesis. Proteins placed by automatic annotation (unreviewed entries).

Sub-pathway: glycine from L-serine
Step 1 of 1: glycine hydroxymethyltransferase (EC 2.1.2.1). Genes: glyA (RED65_16271, Q1N2J7)
  (6R)-5,10-methylene-5,6,7,8-tetrahydrofolate + glycine + H2O = (6S)-5,6,7,8-tetrahydrofolate + L-serine [RHEA:15481]
